A KEGG organism pathway
Organism: Companilactobacillus farciminis (Prokaryotes > Bacteria > Bacilli > Companilactobacillus)
The steps and any description are KEGG's general ones. This genome's genes are matched to them by orthology.

Reactions:
  L-Leucine <=> 4-Methyl-2-oxopentanoate. L-Leucine + 2-Oxoglutarate <=> 4-Methyl-2-oxopentanoate + L-Glutamate (R01090, EC 2.6.1.42). Catalysed by branched-chain amino acid aminotransferase: LF20184_03165.
  Enzyme N6-(dihydrolipoyl)lysine => Enzyme N6-(lipoyl)lysine. Enzyme N6-(dihydrolipoyl)lysine + NAD+ <=> Enzyme N6-(lipoyl)lysine + NADH + H+ (R07618, EC 1.8.1.4). Catalysed by dihydrolipoyl dehydrogenase: LF20184_07740.
  Acetyl-CoA <=> Acetoacetyl-CoA. 2 Acetyl-CoA <=> CoA + Acetoacetyl-CoA (R00238, EC 2.3.1.9). Catalysed by acetyl-CoA C-acetyltransferase: LF20184_03140.
  Acetyl-CoA + Acetoacetyl-CoA => (S)-3-Hydroxy-3-methylglutaryl-CoA. (S)-3-Hydroxy-3-methylglutaryl-CoA + CoA <=> Acetyl-CoA + H2O + Acetoacetyl-CoA (R01978, EC 2.3.3.10). Catalysed by hydroxymethylglutaryl-CoA synthase: LF20184_03150.
  (S)-3-Hydroxyisobutyrate <=> (S)-Methylmalonate semialdehyde. (S)-3-Hydroxyisobutyrate + NAD+ <=> (S)-Methylmalonate semialdehyde + NADH + H+ (R05066, EC 1.1.1.31). Catalysed by 3-hydroxyisobutyrate dehydrogenase: LF20184_11035.
  L-Valine <=> 3-Methyl-2-oxobutanoic acid. L-Valine + 2-Oxoglutarate <=> 3-Methyl-2-oxobutanoic acid + L-Glutamate (R01214, EC 2.6.1.42). Catalysed by branched-chain amino acid aminotransferase: LF20184_03165.
  L-Isoleucine <=> (S)-3-Methyl-2-oxopentanoic acid. L-Isoleucine + 2-Oxoglutarate <=> (S)-3-Methyl-2-oxopentanoic acid + L-Glutamate (R02199, EC 2.6.1.42). Catalysed by branched-chain amino acid aminotransferase: LF20184_03165.

This pathway is Valine, leucine and isoleucine degradation - Companilactobacillus farciminis.
KEGG pathway lfm00280
Class: Metabolism > Amino acid metabolism
